Coenzyme metabolism > NAD/NADP biosynthesis
Ananas comosus, MapMan bin assignment (PLAZA 5.0)

Identifier: 7.9
Parent bin: Coenzyme metabolism
Child terms with annotated genes: Coenzyme metabolism > NAD/NADP biosynthesis > de-novo pathway (3); Coenzyme metabolism > NAD/NADP biosynthesis > Preiss-Handler salvage pathway (6); Coenzyme metabolism > NAD/NADP biosynthesis > nicotinamide/nicotinate mononucleotide adenylyltransferase (1); Coenzyme metabolism > NAD/NADP biosynthesis > NAD synthase (1); Coenzyme metabolism > NAD/NADP biosynthesis > NAD kinase (3); Coenzyme metabolism > NAD/NADP biosynthesis > NAD homeostasis (1)

Coenzyme metabolism > NAD/NADP biosynthesis > de-novo pathway (3):
- LOC109703661 (nicotinate-nucleotide pyrophosphorylase [carboxylating], chloroplastic)
- LOC109728030 (L-aspartate oxidase, chloroplastic)
- LOC109723294 (quinolinate synthase, chloroplastic-like)

Coenzyme metabolism > NAD/NADP biosynthesis > Preiss-Handler salvage pathway (6):
- Aco007871
- Aco011407
- Aco018221
- LOC109714310 (nicotinamidase 2-like)
- LOC109725891 (nicotinate phosphoribosyltransferase 2-like)
- LOC109726163 (nicotinamidase 1-like)

Coenzyme metabolism > NAD/NADP biosynthesis > nicotinamide/nicotinate mononucleotide adenylyltransferase (1):
LOC109729027

Coenzyme metabolism > NAD/NADP biosynthesis > NAD synthase (1):
- LOC109722860 (glutamine-dependent NAD(+) synthetase)

Coenzyme metabolism > NAD/NADP biosynthesis > NAD kinase (3):
- Aco005597
- Aco006301
- Aco003286

Coenzyme metabolism > NAD/NADP biosynthesis > NAD homeostasis (1):
- Aco009322
